Organism: Halomonas shengliensis. Proteins placed by automatic annotation (unreviewed entries).

Sub-pathway: protein N(6)-(lipoyl)lysine from octanoyl-[acyl-carrier-protein]
Step 1 of 2: lipoyl(octanoyl) transferase (EC 2.3.1.181). Genes: lipB (SAMN04487957_105211, A0A1H0IPH2)
  octanoyl-[ACP] + L-lysyl-[protein] = N(6)-octanoyl-L-lysyl-[protein] + holo-[ACP] + H(+) [RHEA:17665]
Step 2 of 2: lipoyl synthase (EC 2.8.1.8). Genes: lipA (SAMN04487957_105212, A0A1H0IPM2)
  [[Fe-S] cluster scaffold protein carrying a second [4Fe-4S](2+) cluster] + N(6)-octanoyl-L-lysyl-[protein] + 2 oxidized [2Fe-2S]-[ferredoxin] + 2 S-adenosyl-L-methionine + 4 H(+) = [[Fe-S] cluster scaffold protein] + N(6)-[(R)-dihydrolipoyl]-L-lysyl-[protein] + 4 Fe(3+) + 2 hydrogen sulfide + 2 5'-deoxyadenosine + 2 L-methionine + 2 reduced [2Fe-2S]-[ferredoxin] [RHEA:16585]

Pathway: protein lipoylation via endogenous pathway (protein modification) in Halomonas shengliensis.
